Protein modification > acetylation > N-terminal acetylase (NatE)
Triticum dicoccoides, MapMan bin assignment (PLAZA 5.0)

Identifier: 18.2.5
Parent bin: Protein modification > acetylation

Genes assigned to this bin (2):
- LOC119276246 (N-alpha-acetyltransferase 50-like)
- LOC119268352 (N-alpha-acetyltransferase 50-like)
